A KEGG organism pathway
Organism: Syntrophus buswellii (Prokaryotes > Bacteria > Thermodesulfobacteriota > Syntrophus)
Projected from a reference pathway through KEGG orthologs, so not all of it need apply to this organism.
Only part of this genome's gene assignments is listed here.

[Reactions]
  2,4-Diamino-6-nitrotoluene <=> 2,4-Diamino-6-hydroxylaminotoluene (R08034, EC 1.2.7.1). Catalysed by 2-oxoisovalerate/pyruvate ferredoxin oxidoreductase gamma subunit: ACJ77P_00470.

This pathway is Nitrotoluene degradation - Syntrophus buswellii.
KEGG pathway sbus00633
Class: Metabolism > Xenobiotics biodegradation and metabolism
